Pathway: Folate transport and metabolism - Mycobacterium avium 104
KEGG pathway mav04981
Organism: Mycobacterium avium 104 (Prokaryotes > Bacteria > Actinomycetota > Mycobacterium)
The steps and any description are KEGG's general ones. This genome's genes are matched to them by orthology.
Class: Organismal Systems > Digestive system

Genes:
  MAV_1101: 5,10-methenyltetrahydrofolate synthetase [K01934; EC 6.3.3.2]
  folA (MAV_3651): dihydrofolate reductase [K00287; EC 1.5.1.3]
  glyA (MAV_1215): serine hydroxymethyltransferase [K00600; EC 2.1.2.1]
  thyA (MAV_3652): thymidylate synthase [K00560; EC 2.1.1.45]
  MAV_1715: homocysteine S-methyltransferase [K00547; EC 2.1.1.10]
  metH (MAV_2379): methionine synthase [K00548; EC 2.1.1.13]
